DTTP biosynthesis in Drosophila guanche

Class: Pyrimidine metabolism. Proteins placed by automatic annotation (unreviewed entries).

Member: thymidylate synthase (EC 2.1.1.45). Genes: DGUA_6G014232 (A0A3B0KBE5)
  dUMP + (6R)-5,10-methylene-5,6,7,8-tetrahydrofolate = 7,8-dihydrofolate + dTMP [RHEA:12104]
